L-valine degradation in Pseudomonas lini

Class: Amino-acid degradation. Proteins placed by automatic annotation (unreviewed entries).

Member: 3-hydroxyisobutyrate dehydrogenase (EC 1.1.1.31). Genes: SAMN04490191_0281 (A0A0J6GZN7)
  3-hydroxy-2-methylpropanoate + NAD(+) = 2-methyl-3-oxopropanoate + NADH + H(+) [RHEA:17681]
